One subsystem of AGORA2 Proteus vulgaris KCTC 2579, a genome-scale metabolic model of Proteus vulgaris KCTC 2579, version 2.01: 30 reactions and 21 genes.
Reactions are grouped by the subsystem they have in other AGORA2 strains.

1. 3-deoxy-D-manno-octulosonic-acid 8-phosphate synthease, reversible, EC 2.5.1.55
   D-Arabinose 5-phosphate + H2O + Phosphoenolpyruvate <=> 3-Deoxy-D-manno-octulosonate 8-phosphate + phosphate  (cytoplasm)
   Genes: Proteus_vulgaris_KCTC_2579__.RAST.CDS.620
   MetaNetX MNXR3176

2. 3-deoxy-manno-octulosonate-8-phosphatase, EC 3.1.3.45
   H2O + 3-Deoxy-D-manno-octulosonate 8-phosphate => 3-Deoxy-D-manno-2-octulosonate + phosphate  (cytoplasm)
   Genes: Proteus_vulgaris_KCTC_2579__.RAST.CDS.1981
   MetaNetX MNXR3175

3. 3-deoxy-manno-octulosonate cytidylyltransferase, EC 2.7.7.38
   CTP + 3-Deoxy-D-manno-2-octulosonate => CMP-3-deoxy-D-manno-octulosonate + Diphosphate  (cytoplasm)
   Genes: Proteus_vulgaris_KCTC_2579__.RAST.CDS.1331
   MetaNetX MNXR69298

4. 3-deoxy-D-manno-octulosonic acid transferase, EC 2.4.99.13
   CMP-3-deoxy-D-manno-octulosonate + KDO-lipid IV(A) <=> CMP + H+ + KDO(2)-lipid IV(A)  (cytoplasm)
   Genes: Proteus_vulgaris_KCTC_2579__.RAST.CDS.3073
   MetaNetX MNXR3620

5. Endotoxin Synthesis (lauroyl transferase), EC 2.3.1.-
   Dodecanoyl-ACP (n-C12:0ACP) + KDO(2)-lipid IV(A) => acyl carrier protein + KDO(2)-lipid IV(A) with laurate  (cytoplasm)
   Genes: Proteus_vulgaris_KCTC_2579__.RAST.CDS.1275 or Proteus_vulgaris_KCTC_2579__.RAST.CDS.224 or Proteus_vulgaris_KCTC_2579__.RAST.CDS.653
   MetaNetX MNXR37169

6. Endotoxin Synthesis (myristoyl transferase), EC 2.3.1.-
   KDO(2)-lipid IV(A) with laurate + Myristoyl-ACP (n-C14:0ACP) => acyl carrier protein + KDO(2)-lipid (A)  (cytoplasm)
   MetaNetX MNXR26675

7. heptosyltransferase I (LPS core synthesis), EC 2.4.1.-
   ADP-L-glycero-D-manno-heptose + KDO(2)-lipid (A) => ADP + H+ + heptosyl-kdo2-lipidA  (cytoplasm)
   Genes: Proteus_vulgaris_KCTC_2579__.RAST.CDS.3079
   MetaNetX MNXR2941

8. heptosyltransferase II (LPS core synthesis), EC 2.4.1.-
   ADP-L-glycero-D-manno-heptose + heptosyl-kdo2-lipidA => ADP + H+ + heptosyl-heptosyl-kdo2-lipidA  (cytoplasm)
   Genes: Proteus_vulgaris_KCTC_2579__.RAST.CDS.3080 or Proteus_vulgaris_KCTC_2579__.RAST.CDS.3078 or Proteus_vulgaris_KCTC_2579__.RAST.CDS.506 or Proteus_vulgaris_KCTC_2579__.RAST.CDS.3066
   MetaNetX MNXR2942

9. LPS heptose kinase I (LPS core synthesis), EC 2.7.1.166
   ATP + heptosyl-heptosyl-kdo2-lipidA => ADP + H+ + phospho-heptosyl-heptosyl-kdo2-lipidA  (cytoplasm)
   MetaNetX MNXR69227

10. heptosyltransferase III (LPS core synthesis), EC 2.4.1.-
   ADP-L-glycero-D-manno-heptose + phospho-heptosyl-heptosyl-kdo2-lipidA => ADP + H+ + heptosyl-phospho-heptosyl-heptosyl-kdo2-lipidA  (cytoplasm)
   Genes: Proteus_vulgaris_KCTC_2579__.RAST.CDS.3076
   MetaNetX MNXR83108

11. LPS heptose kinase II (LPS core synthesis), EC 2.7.1.167
   ATP + heptosyl-phospho-heptosyl-heptosyl-kdo2-lipidA => ADP + H+ + phospho-heptosyl-phospho-heptosyl-heptosyl-kdo2-lipidA  (cytoplasm)
   MetaNetX MNXR69228

12. 3-deoxy-D-manno-octulosonic acid transferase III (LPS core biosynthesis), EC 2.4.99.12
   CMP-3-deoxy-D-manno-octulosonate + phospho-heptosyl-phospho-heptosyl-heptosyl-kdo2-lipidA => CMP + H+ + kdo-phospho-heptosyl-phospho-heptosyl-heptosyl-kdo2-lipidA  (cytoplasm)
   MetaNetX MNXR69478

13. rhamnosyltransferase I (LPS core biosynthesis), EC 2.4.1.-
   dTDP-L-rhamnose + kdo-phospho-heptosyl-phospho-heptosyl-heptosyl-kdo2-lipidA => dTDP + H+ + inner core oligosaccharide lipid A (E coli)  (cytoplasm)
   MetaNetX MNXR94267

14. glucosyltransferase I (LPS core synthesis), EC 2.4.1.-
   inner core oligosaccharide lipid A (E coli) + UDPglucose => glucosyl-inner core oligosaccharide lipid A + H+ + UDP  (cytoplasm)
   Genes: Proteus_vulgaris_KCTC_2579__.RAST.CDS.3075
   MetaNetX MNXR94192

15. galactosyltransferase I (LPS core synthesis), EC 2.4.1.-
   glucosyl-inner core oligosaccharide lipid A + UDPglucose => galactosyl-glucosyl-inner core oligosaccharide lipid A + H+ + UDP  (cytoplasm)
   MetaNetX MNXR69104

16. glucosyltransferase II (LPS core synthesis), EC 2.4.1.-
   galactosyl-glucosyl-inner core oligosaccharide lipid A + UDPglucose => glucosyl-galactosyl-glucosyl-inner core oligosaccharide lipid A + H+ + UDP  (cytoplasm)
   MetaNetX MNXR69158

17. glucosyltransferase III (LPS core synthesis), EC 2.4.1.-
   glucosyl-galactosyl-glucosyl-inner core oligosaccharide lipid A + UDPglucose => glucosyl-glucosyl-galactosyl-glucosyl-inner core oligosaccharide lipid A + H+ + UDP  (cytoplasm)
   MetaNetX MNXR69159

18. heptosyltransferase IV (LPS core synthesis), EC 2.4.1.56
   ADP-L-glycero-D-manno-heptose + glucosyl-glucosyl-galactosyl-glucosyl-inner core oligosaccharide lipid A => ADP + core oligosaccharide lipid A + H+  (cytoplasm)
   MetaNetX MNXR83109

19. 3-deoxy-D-manno-octulosonic acid transferase, EC 2.4.99.12
   CMP-3-deoxy-D-manno-octulosonate + 2,3,23-Tetrakis(beta-hydroxymyristoyl)-D-glucosaminyl-1,6-beta-D-glucosamine 1,4-bisphosphate => CMP + H+ + KDO-lipid IV(A)  (cytoplasm)
   Genes: Proteus_vulgaris_KCTC_2579__.RAST.CDS.3073
   MetaNetX MNXR3619

20. sedoheptulose 7-phosphate isomerase (reversible), EC 5.3.1.-
   Sedoheptulose 7-phosphate <=> D-Glycero-D-manno-heptose 7-phosphate  (cytoplasm)
   MetaNetX MNXR19002

21. D-glycero-D-manno-heptose 7-phosphate kinase, EC 2.7.1.167, 2.7.7.70
   ATP + D-Glycero-D-manno-heptose 7-phosphate => ADP + D-Glycero-D-manno-heptose 1,7-bisphosphate + H+  (cytoplasm)
   MetaNetX MNXR58824

22. D-glycero-D-manno-heptose 1,7-bisphosphate phosphatase, EC 3.1.3.82, 3.1.3.83
   D-Glycero-D-manno-heptose 1,7-bisphosphate + H2O => D-Glycero-D-manno-heptose 1-phosphate + phosphate  (cytoplasm)
   Genes: Proteus_vulgaris_KCTC_2579__.RAST.CDS.2344
   MetaNetX MNXR2786

23. D-glycero-D-manno-hepose 1-phosphate adenyltransferase, EC 2.7.1.167, 2.7.7.70
   ATP + D-Glycero-D-manno-heptose 1-phosphate + H+ => ADP-D-glycero-D-manno-heptose + Diphosphate  (cytoplasm)
   MetaNetX MNXR74523

24. ADP-D-glycero-D-manno-heptose epimerase, EC 5.1.3.20
   ADP-D-glycero-D-manno-heptose => ADP-L-glycero-D-manno-heptose  (cytoplasm)
   Genes: Proteus_vulgaris_KCTC_2579__.RAST.CDS.3081
   MetaNetX MNXR74422

25. dTDP-4-dehydrorhamnose reductase, reversible, EC 1.1.1.133
   dTDP-4-dehydro-6-deoxy-L-mannose(2-) + H+ + NADPH <=> dTDP-L-rhamnose + NADP+  (cytoplasm)
   MetaNetX MNXR69950

26. UDP-3-O-acetylglucosamine deacetylase, EC 3.5.1.108
   H2O + UDP-3-O-(3-hydroxytetradecanoyl)-N-acetylglucosamine => Acetate + UDP-3-O-(3-hydroxytetradecanoyl)-D-glucosamine  (cytoplasm)
   Genes: Proteus_vulgaris_KCTC_2579__.RAST.CDS.1671
   MetaNetX MNXR56025

27. UDP-3-O-(3-hydroxymyristoyl)glucosamine acyltransferase, EC 2.3.1.191
   (R)-3-Hydroxytetradecanoyl-[acyl-carrier protein] + UDP-3-O-(3-hydroxytetradecanoyl)-D-glucosamine => acyl carrier protein + H+ + UDP-2,3-bis(3-hydroxytetradecanoyl)glucosamine  (cytoplasm)
   Genes: Proteus_vulgaris_KCTC_2579__.RAST.CDS.2361
   MetaNetX MNXR38093

28. Lipid A disaccaride synthase, EC 2.4.1.182
   2,3-Bis(3-hydroxytetradecanoyl)-beta-D-glucosaminyl 1-phosphate + UDP-2,3-bis(3-hydroxytetradecanoyl)glucosamine => H+ + Lipid A Disaccharide + UDP  (cytoplasm)
   Genes: Proteus_vulgaris_KCTC_2579__.RAST.CDS.2358
   MetaNetX MNXR55674

29. Tetraacyldisaccharide 4kinase, EC 2.7.1.130
   ATP + Lipid A Disaccharide => ADP + H+ + 2,3,23-Tetrakis(beta-hydroxymyristoyl)-D-glucosaminyl-1,6-beta-D-glucosamine 1,4-bisphosphate  (cytoplasm)
   Genes: Proteus_vulgaris_KCTC_2579__.RAST.CDS.1334
   MetaNetX MNXR5010

30. UDP-sugar hydrolase, EC 3.6.1.45
   H2O + UDP-2,3-bis(3-hydroxytetradecanoyl)glucosamine => 2 H+ + 2,3-Bis(3-hydroxytetradecanoyl)-beta-D-glucosaminyl 1-phosphate + UMP  (cytoplasm)
   Genes: Proteus_vulgaris_KCTC_2579__.RAST.CDS.1783
   MetaNetX MNXR5314

Genes: Proteus_vulgaris_KCTC_2579__.RAST.CDS.3081, Proteus_vulgaris_KCTC_2579__.RAST.CDS.3073, Proteus_vulgaris_KCTC_2579__.RAST.CDS.1275, Proteus_vulgaris_KCTC_2579__.RAST.CDS.224, Proteus_vulgaris_KCTC_2579__.RAST.CDS.653, Proteus_vulgaris_KCTC_2579__.RAST.CDS.3075, Proteus_vulgaris_KCTC_2579__.RAST.CDS.2344, Proteus_vulgaris_KCTC_2579__.RAST.CDS.3079, Proteus_vulgaris_KCTC_2579__.RAST.CDS.3080, Proteus_vulgaris_KCTC_2579__.RAST.CDS.3078, Proteus_vulgaris_KCTC_2579__.RAST.CDS.506, Proteus_vulgaris_KCTC_2579__.RAST.CDS.3066, Proteus_vulgaris_KCTC_2579__.RAST.CDS.3076, Proteus_vulgaris_KCTC_2579__.RAST.CDS.1331, Proteus_vulgaris_KCTC_2579__.RAST.CDS.1981, Proteus_vulgaris_KCTC_2579__.RAST.CDS.620, Proteus_vulgaris_KCTC_2579__.RAST.CDS.2358, Proteus_vulgaris_KCTC_2579__.RAST.CDS.1334, Proteus_vulgaris_KCTC_2579__.RAST.CDS.2361, Proteus_vulgaris_KCTC_2579__.RAST.CDS.1671, Proteus_vulgaris_KCTC_2579__.RAST.CDS.1783

Subsystem: Lipopolysaccharide biosynthesis